Alternate Carbon Metabolism in Sulfurospirillum barnesii SES 3
Subsystem of EMBL GEMs Sulfurospirillum barnesii SES 3, a genome-scale metabolic model of Sulfurospirillum barnesii SES 3. It holds 33 reactions and 26 genes.
The model file names no subsystems; reactions are grouped by the subsystem or pathway that their identifiers have in BiGG, VMH, KEGG or MetaCyc, so a group may be only a fragment of its pathway.

1. Arabinose-5-phosphate isomerase, EC 5.3.1.13
   D-Ribulose 5-phosphate <-> D-Arabinose 5-phosphate  (cytosol)
   Genes: WP_014768298.1

2. Acetaldehyde:ferredoxin oxidoreductase
   Acetaldehyde + H2O + Ferredoxin (oxidized form 4:2) -> Acetate + 3 H+ + Ferredoxin (reduced form 4:2)  (cytosol)
   Genes: WP_014769935.1

3. Butyraldehyde:ferredoxin oxidoreductase
   Butanal + H2O + Ferredoxin (oxidized form 4:2) <-> Butyrate (n-C4:0) + 3 H+ + Ferredoxin (reduced form 4:2)  (cytosol)
   Genes: WP_014769935.1

4. N-Acetylneuraminate lyase, EC 4.1.3.3
   N-Acetylneuraminate -> N-Acetyl-D-mannosamine + Pyruvate  (cytosol)

5. N-acetyl-D-mannosamine kinase, EC 2.7.1.60
   N-Acetyl-D-mannosamine + ATP -> N-Acetyl-D-mannosamine 6-phosphate + ADP + H+  (cytosol)

6. N-acetylmannosamine 6-phosphate epimerase, EC 5.1.3.9
   N-Acetyl-D-mannosamine 6-phosphate <-> N-Acetyl-D-glucosamine 6-phosphate  (cytosol)

7. Methylisocitrate lyase, EC 4.1.3.30
   Methylisocitrate <-> Pyruvate + Succinate  (cytosol)

8. Alcohol dehydrogenase (glycerol), EC 1.1.1.72
   D-Glyceraldehyde + H+ + Nicotinamide adenine dinucleotide - reduced <-> Glycerol + Nicotinamide adenine dinucleotide  (cytosol)
   Genes: WP_083834389.1

9. Alcohol dehydrogenase (butanol), EC 1.1.1, 1.1.1.-
   Nicotinamide adenine dinucleotide + Butanol <-> Butanal + H+ + Nicotinamide adenine dinucleotide - reduced  (cytosol)
   Genes: WP_083834389.1

10. Aldehyde dehydrogenase (butanal, NAD)
   Butanal + H2O + Nicotinamide adenine dinucleotide -> Butyrate (n-C4:0) + 2 H+ + Nicotinamide adenine dinucleotide - reduced  (cytosol)
   Genes: WP_014769362.1

11. Aldehyde dehydrogenase (acetaldehyde, NAD), EC 1.2.1.5
   Acetaldehyde + H2O + Nicotinamide adenine dinucleotide -> Acetate + 2 H+ + Nicotinamide adenine dinucleotide - reduced  (cytosol)
   Genes: WP_014768537.1 or WP_014769362.1

12. Aldehyde dehydrogenase (acetaldehyde, NADP), EC 1.2.1.5
   Acetaldehyde + H2O + Nicotinamide adenine dinucleotide phosphate -> Acetate + 2 H+ + Nicotinamide adenine dinucleotide phosphate - reduced  (cytosol)
   Genes: WP_014768537.1

13. Aldehyde dehydrogenase (propanal, NADP)
   H2O + Nicotinamide adenine dinucleotide phosphate + Propanal -> 2 H+ + Nicotinamide adenine dinucleotide phosphate - reduced + Propionate (n-C3:0)  (cytosol)
   Genes: WP_014768537.1

14. Acetate-CoA ligase (ADP-forming), EC 6.2.1.13
   ATP + Coenzyme A + Propionate (n-C3:0) -> ADP + Phosphate + Propanoyl-CoA  (cytosol)

15. 2-methylcitrate synthase, EC 2.3.3.5
   H2O + Oxaloacetate + Propanoyl-CoA -> 2-Methylcitrate + Coenzyme A + H+  (cytosol)

16. 2-methylcitrate dehydratase, EC 4.2.1.79
   2-Methylcitrate -> Cis-2-Methylaconitate + H2O  (cytosol)

17. 2-methylisocitrate dehydratase, EC 4.2.1.99
   Cis-2-Methylaconitate + H2O <-> Methylisocitrate  (cytosol)
   Genes: WP_014769440.1

18. Phosphate acetyltransferase, EC 2.3.1.8
   Phosphate + Propanoyl-CoA -> Coenzyme A + Propanoyl phosphate  (cytosol)
   Genes: WP_014769392.1

19. Propionate kinase, EC 2.7.2.15
   ADP + Propanoyl phosphate <-> ATP + Propionate (n-C3:0)  (cytosol)
   Genes: WP_014769393.1

20. Allantoate amidohydrolase, EC 3.5.3.9
   Allantoate + 2 H+ + 2 H2O -> CO2 + 2 Ammonium + (-)-Ureidoglycolate  (cytosol)
   Genes: WP_014768994.1

21. L-fucose isomerase, EC 5.3.1.3
   D Arabinose <-> D-Ribulose  (cytosol)
   Genes: WP_014768867.1

22. 3,5-cyclic-nucleotide phosphodiesterase
   H2O + Cyclic diguanosine monophosphate -> H+ + 5-Phosphoguanylyl(3->5)guanosine  (cytosol)
   Genes: WP_014768353.1 or WP_014769128.1 or WP_014769184.1 or WP_014769677.1 or WP_014769928.1 or WP_014769932.1 or WP_014770611.1 or WP_014770676.1

23. Glycerol-3-phosphate dehydrogenase (NADP), EC 1.1.1.94
   Glycerol 3-phosphate + Nicotinamide adenine dinucleotide phosphate <-> Dihydroxyacetone phosphate + H+ + Nicotinamide adenine dinucleotide phosphate - reduced  (cytosol)
   Genes: WP_014769306.1

24. Galactokinase, EC 2.7.1.6
   ATP + D-Galactose <-> ADP + Alpha-D-Galactose 1-phosphate + H+  (cytosol)

25. Lactaldehyde dehydrogenase, EC 1.2.1.22
   H2O + L-Lactaldehyde + Nicotinamide adenine dinucleotide -> 2 H+ + L-Lactate + Nicotinamide adenine dinucleotide - reduced  (cytosol)
   Genes: WP_014768537.1 or WP_014769362.1

26. Lacaldehyde reductase (S-propane-1,2-diol forming), EC 1.1.1.77
   H+ + L-Lactaldehyde + Nicotinamide adenine dinucleotide - reduced <-> (S)-Propane-1,2-diol + Nicotinamide adenine dinucleotide  (cytosol)

27. Phosphoglycolate phosphatase, EC 3.1.3.18
   2-Phosphoglycolate + H2O -> Glycolate + Phosphate  (cytosol)
   Genes: WP_014770167.1 or WP_014770201.1

28. Phosphoglucomutase, EC 5.4.2.5
   D-Glucose 1-phosphate <-> D-Glucose 6-phosphate  (cytosol)

29. Phosphomannomutase, EC 5.4.2.8
   D-Mannose 1-phosphate <-> D-Mannose 6-phosphate  (cytosol)
   Genes: WP_014770041.1

30. Propanal:ferredoxin oxidoreductase
   H2O + Propanal + Ferredoxin (oxidized form 4:2) -> 3 H+ + Propionate (n-C3:0) + Ferredoxin (reduced form 4:2)  (cytosol)
   Genes: WP_014769935.1

31. Ribokinase, EC 2.7.1.15
   ATP + D-Ribose -> ADP + H+ + Alpha-D-Ribose 5-phosphate  (cytosol)

32. L(+)-tartrate dehydratase, EC 4.2.1.32
   L-tartrate -> H2O + Oxaloacetate  (cytosol)
   Genes: WP_014768235.1 and WP_014768236.1

33. UDPglucose 4-epimerase, EC 5.1.3.2
   UDPglucose <-> UDPgalactose  (cytosol)
   Genes: WP_014770010.1 or WP_014770572.1

Genes: WP_014768298.1, WP_014769935.1, WP_083834389.1, WP_014768537.1, WP_014769362.1, WP_014768994.1, WP_014768867.1, WP_014768353.1, WP_014769128.1, WP_014769184.1, WP_014769677.1, WP_014769928.1, WP_014769932.1, WP_014770611.1, WP_014770676.1, WP_014769306.1, WP_014769440.1, WP_014770167.1, WP_014770201.1, WP_014770041.1, WP_014769393.1, WP_014769392.1, WP_014768235.1, WP_014768236.1, WP_014770010.1, WP_014770572.1